Organism: Aquisediminimonas profunda DS48-3, genome GCF_019443285.1 (Alphaproteobacteria); 11 of 12 orthologous groups of one pathway present.

- ModA, ABC-type molybdate transport system, periplasmic component (COG0725): K0O24_RS04270 (WP_219894596.1, 253 aa)
- ModB, ABC-type molybdate transport system, permease component (COG4149): K0O24_RS04275 (WP_219894597.1, 221 aa)
- ModC, ABC-type molybdate transport system, ATPase component (COG4148): K0O24_RS04280 (WP_219894598.1, 210 aa)
- MoaA, GTP 3',8-cyclase MoaA (COG2896; EC 4.1.99.22): K0O24_RS13985 (WP_219893319.1, 330 aa)
  GTP + AH2 + S-adenosyl-L-methionine = (8S)-3',8-cyclo-7,8-dihydroguanosine 5'-triphosphate + 5'-deoxyadenosine + L-methionine + A + H(+)
- MoaC, Molybdenum cofactor biosynthesis enzyme MoaC (COG0315; EC 4.6.1.17): K0O24_RS09425 (WP_219892493.1, 156 aa)
  (8S)-3',8-cyclo-7,8-dihydroguanosine 5'-triphosphate = cyclic pyranopterin phosphate + diphosphate
- MoaE, Molybdopterin synthase catalytic subunit MoaE (COG0314; EC 2.8.1.12): K0O24_RS04910 (WP_219894710.1, 146 aa)
  2 [molybdopterin-synthase sulfur-carrier protein]-C-terminal-Gly-aminoethanethioate + cyclic pyranopterin phosphate + H2O = molybdopterin + 2 [molybdopterin-synthase sulfur-carrier protein]-C-terminal Gly-Gly + 2 H(+)
- MoaD, Molybdopterin synthase sulfur carrier subunit MoaD (COG1977; EC 2.8.1.12): K0O24_RS04905 (WP_246611130.1, 86 aa)
  2 [molybdopterin-synthase sulfur-carrier protein]-C-terminal-Gly-aminoethanethioate + cyclic pyranopterin phosphate + H2O = molybdopterin + 2 [molybdopterin-synthase sulfur-carrier protein]-C-terminal Gly-Gly + 2 H(+)
- MobA, Molybdopterin-guanine dinucleotide biosynthesis protein A (COG0746; EC 2.7.7.77): K0O24_RS04520 (WP_219894642.1, 178 aa)
  Mo-molybdopterin + GTP + H(+) = Mo-molybdopterin guanine dinucleotide + diphosphate
- ThiF, Molybdopterin biosynthesis adenylyltransferase (COG0476; EC 2.7.7.80): K0O24_RS09740 (WP_219892550.1, 253 aa)
  [molybdopterin-synthase sulfur-carrier protein]-C-terminal Gly-Gly + ATP + H(+) = [molybdopterin-synthase sulfur-carrier protein]-C-terminal Gly-Gly-AMP + diphosphate
- MoeA, Molybdopterin Mo-transferase (COG0303; EC 2.10.1.1): K0O24_RS09420 (WP_219892492.1, 390 aa)
  adenylyl-molybdopterin + molybdate = Mo-molybdopterin + AMP + H(+)
- MoaB, Molybdopterin adenylyltransferase MoaB/MogA (COG0521; EC 2.7.7.75): K0O24_RS05895 (WP_219894947.1, 175 aa)
  molybdopterin + ATP + H(+) = adenylyl-molybdopterin + diphosphate
Not found in this genome: MobB (COG1763)

Pathway or system: Molybdopterin biosynthesis.
